Cell cycle organisation > DNA replication > maturation > flap structure-specific endonuclease (FEN1)
Dioscorea dumetorum, MapMan bin assignment (PLAZA 5.0)

Identifier: 13.2.4.2
Parent bin: Cell cycle organisation > DNA replication > maturation

Genes assigned to this bin (2):
- DDU272G0340
- DDU341G0019
